7,8-dihydroneopterin triphosphate biosynthesis in Leucobacter triazinivorans

Class: Cofactor biosynthesis. Proteins placed by automatic annotation (unreviewed entries).

Sub-pathway: 7,8-dihydroneopterin triphosphate from GTP
Step 1 of 1: GTP cyclohydrolase I (EC 3.5.4.16). Genes: folE (EVS81_05630, A0A4P6KDS1)
  GTP + H2O = 7,8-dihydroneopterin 3'-triphosphate + formate + H(+) [RHEA:17473]
